Isopentenyl diphosphate biosynthesis via DXP pathway in Maribellus comscasis

Class: Isoprenoid biosynthesis. Proteins placed by automatic annotation (unreviewed entries).

Sub-pathway: isopentenyl diphosphate from 1-deoxy-D-xylulose 5-phosphate
Step 1 of 6: 1-deoxy-D-xylulose-5-phosphate reductoisomerase (EC 1.1.1.267). Genes: dxr (GM418_14040, A0A6I6K404)
  2-C-methyl-D-erythritol 4-phosphate + NADP(+) = 1-deoxy-D-xylulose 5-phosphate + NADPH + H(+) [RHEA:13717]
Step 2 of 6: 2-C-methyl-D-erythritol 4-phosphate cytidylyltransferase (EC 2.7.7.60). Genes: ispD (GM418_12570, A0A6I6JZ79)
  2-C-methyl-D-erythritol 4-phosphate + CTP + H(+) = 4-CDP-2-C-methyl-D-erythritol + diphosphate [RHEA:13429]
Step 3 of 6: 4-(cytidine 5'-diphospho)-2-C-methyl-D-erythritol kinase (EC 2.7.1.148). Genes: ispE (GM418_16100, A0A6I6JQ82)
  4-CDP-2-C-methyl-D-erythritol + ATP = 4-CDP-2-C-methyl-D-erythritol 2-phosphate + ADP + H(+) [RHEA:18437]
Step 4 of 6: 2-C-methyl-D-erythritol 2,4-cyclodiphosphate synthase (EC 4.6.1.12). Genes: ispF (GM418_17105, A0A6I6JVJ8)
  4-CDP-2-C-methyl-D-erythritol 2-phosphate = 2-C-methyl-D-erythritol 2,4-cyclic diphosphate + CMP [RHEA:23864]
Step 5 of 6: (E)-4-hydroxy-3-methylbut-2-enyl-diphosphate synthase (flavodoxin) (EC 1.17.7.3). Genes: ispG (GM418_09025, A0A6I6JLS9)
  (2E)-4-hydroxy-3-methylbut-2-enyl diphosphate + oxidized [flavodoxin] + H2O + 2 H(+) = 2-C-methyl-D-erythritol 2,4-cyclic diphosphate + reduced [flavodoxin] [RHEA:43604]
Step 6 of 6: 4-hydroxy-3-methylbut-2-enyl diphosphate reductase (EC 1.17.7.4). Genes: ispH (GM418_06400, A0A6I6JT32)
  dimethylallyl diphosphate + 2 oxidized [2Fe-2S]-[ferredoxin] + H2O = (2E)-4-hydroxy-3-methylbut-2-enyl diphosphate + 2 reduced [2Fe-2S]-[ferredoxin] + 2 H(+) [RHEA:24825]
  isopentenyl diphosphate + 2 oxidized [2Fe-2S]-[ferredoxin] + H2O = (2E)-4-hydroxy-3-methylbut-2-enyl diphosphate + 2 reduced [2Fe-2S]-[ferredoxin] + 2 H(+) [RHEA:24488]
